TCA cycle in Domibacillus indicus SD 111
Subsystem of EMBL GEMs Domibacillus indicus SD 111, a genome-scale metabolic model of Domibacillus indicus SD 111. It holds 4 reactions and 5 genes.
The model file names no subsystems; reactions are grouped by the subsystem or pathway that their identifiers have in BiGG, VMH, KEGG or MetaCyc, so a group may be only a fragment of its pathway.

- 2-Oxoglutarate + CoA + H+ + Oxidized ferredoxin => CO2 + Succinyl-CoA + Reduced ferredoxin in the cytosol. 2-oxoglutarate synthase (rev) (EC 1.2.7.3), encoded by WP_046174983.1 and WP_046174984.1.
- ATP + Bicarbonate + Pyruvate => ADP + H+ + Oxaloacetate + Phosphate in the cytosol. Pyruvate carboxylase (EC 6.4.1.1), encoded by WP_046174488.1 or WP_046175161.1.
- NAD+ + Dihydrolipoamide => H+ + NADH + Lipoamide in the cytosol. Pyruvate dehydrogenase (dihydrolipoamide dehydrogenase) reversible (EC 1.8.1.4), encoded by WP_046175176.1.
- 2-Oxoglutarate + H+ + Lipoamide <=> CO2 + S Succinyldihydrolipoamide in the cytosol. Oxoglutarate dehydrogenase (lipoamide) (EC 1.2.4.2), no gene assigned.